Quorum sensing - Escherichia sp. E4742
KEGG pathway esz02024
Organism: Escherichia sp. E4742 (Prokaryotes > Bacteria > Enterobacteria > Escherichia)
Projected from a reference pathway through KEGG orthologs, so not all of it need apply to this organism.
Class: Cellular Processes > Cellular community - prokaryotes

Quorum sensing (QS) is a regulatory system that allows bacteria to share information about cell density and adjust gene expression accordingly. All QS bacteria produce and release chemical signal molecules called autoinducers (AIs) that increase in concentration as a function of cell density. The most commonly studied AIs belong to one of the following three categories: acylated homoserine lactones, also referred to as AI-1, used by Gram-negative bacteria; peptide signals, used by Gram-positive bacteria; and AI-2, used by both Gram-negative and Gram-positive bacteria. QS can be divided into at least 4 steps: production of AIs by the bacterial cell; release of AIs, either actively or passively, into the surrounding environment; recognition of AIs by specific receptors; and leading to changes in gene regulation once they exceed a threshold concentration. The processes controlled by QS include virulence, competence, conjugation, antibiotic production, motility, sporulation, and biofilm formation.

Interactions and regulation (reference wiring, genes placed by orthology):
* Key: -> activation, -| inhibition, => induced expression, =| repressed expression, --- binding, -+- dissociation, ..> indirect effect, -/- lost interaction, ... state change.
* qseC -> qseB; kdpE; glrR (phosphorylation)
* qseB => flhD; flhC
* qseE -> glrR (phosphorylation)
* luxS is linked to R-THMF (relation type not given)
* R-THMF is linked to lsrR (relation type not given)
* lsrR =| lsrA; lsrB; lsrC; lsrD; lsrF; lsrG; lsrK; lsrR
* sdiA => FEM44_08710 [gadB]/FEM44_22535 [gadB]; gadC
* crp => zur

Genes:
* FEM44_00010: glycosyltransferase family 2 protein [K12990; EC 2.4.1.-]
* mdtQ (FEM44_00915): multidrug resistance outer membrane protein MdtQ [K18139]
* glrR (FEM44_02760): two-component system response regulator GlrR [K07715]
* qseE (FEM44_02770): two component system sensor histidine kinase QseE/GlrK [K07711; EC 2.7.13.3]
* aroF (FEM44_03010): 3-deoxy-7-phosphoheptulonate synthase AroF [K01626; EC 2.5.1.54]
* FEM44_03055: signal recognition particle protein [K03106; EC 3.6.5.4]
* luxS (FEM44_03285): S-ribosylhomocysteine lyase [K07173; EC 4.4.1.21]
* FEM44_06145: ABC transporter substrate-binding protein [K02035]
* qseB (FEM44_06160): two-component system response regulator QseB [K07666]
* qseC (FEM44_06165): two-component system sensor histidine kinase QseC [K07645; EC 2.7.13.3]
* secG (FEM44_06900): preprotein translocase subunit SecG [K03075]
* secY (FEM44_07540): preprotein translocase subunit SecY [K03076]
* crp (FEM44_07760): cAMP-activated global transcriptional regulator CRP [K10914]
* livF (FEM44_08235): high-affinity branched-chain amino acid ABC transporter ATP-binding protein LivF [K01996]
* livG (FEM44_08240): high-affinity branched-chain amino acid ABC transporter ATP-binding protein LivG [K01995]
* FEM44_08245: high-affinity branched-chain amino acid ABC transporter permease LivM [K01998]
* livH (FEM44_08250): high-affinity branched-chain amino acid ABC transporter permease LivH [K01997]
* livk (FEM44_08255): high-affinity branched-chain amino acid ABC transporter substrate-binding protein LivK [K01999]
* FEM44_08265: branched-chain amino acid ABC transporter substrate-binding protein [K01999]
* ftsY (FEM44_08285): signal recognition particle-docking protein FtsY [K03110]
* FEM44_08710: glutamate decarboxylase [K01580; EC 4.1.1.15]
* yidC (FEM44_10130): membrane protein insertase YidC [K03217]
* secB (FEM44_11005): protein-export chaperone SecB [K03071]
* secE (FEM44_11640): preprotein translocase subunit SecE [K03073]
* zur (FEM44_12105): zinc uptake transcriptional repressor Zur [K09823]
* hfq (FEM44_13525): RNA chaperone Hfq [K03666]
* secA (FEM44_14975): preprotein translocase subunit SecA [K03070; EC 7.4.2.8]
* yajC (FEM44_16575): preprotein translocase subunit YajC [K03210]
* ribD (FEM44_16610): bifunctional diaminohydroxyphosphoribosylaminopyrimidine deaminase/5-amino-6-(5-phosphoribosylamino)uracil reductase RibD [K11752; EC 3.5.4.26, 1.1.1.193]
* kdpE (FEM44_17860): two-component system response regulator KdpE [K07667]
* aroG (FEM44_18250): 3-deoxy-7-phosphoheptulonate synthase AroG [K01626; EC 2.5.1.54]
* oppA (FEM44_21260): oligopeptide ABC transporter substrate-binding protein OppA [K15580]
* oppB (FEM44_21265): oligopeptide ABC transporter permease OppB [K15581]
* oppC (FEM44_21270): oligopeptide ABC transporter permease OppC [K15582]
* oppD (FEM44_21275): murein tripeptide/oligopeptide ABC transporter ATP binding protein OppD [K15583]
* oppF (FEM44_21280): murein tripeptide/oligopeptide ABC transporter ATP binding protein OppF [K10823]
* trpE (FEM44_21355): anthranilate synthase component I [K01657; EC 4.1.3.27]
* ribA (FEM44_21445): GTP cyclohydrolase II [K01497; EC 3.5.4.25]
* pdeR (FEM44_21490): cyclic di-GMP phosphodiesterase [K14051; EC 3.1.4.52]
* FEM44_21535: TolC family protein [K18139]
* FEM44_22290: ABC transporter substrate-binding protein [K02055]
* FEM44_22295: ABC transporter ATP-binding protein [K02052]
* FEM44_22300: ABC transporter permease [K02054]
* FEM44_22305: ABC transporter permease [K02053]
* FEM44_22330: DMT family transporter [K09936]
* gadC (FEM44_22530): acid resistance gamma-aminobutyrate antiporter GadC [K20265]
* FEM44_22535: glutamate decarboxylase [K01580; EC 4.1.1.15]
* lsrK (FEM44_22660): autoinducer-2 kinase [K11216; EC 2.7.1.189]
* lsrR (FEM44_22665): transcriptional regulator LsrR [K11531]
* lsrA (FEM44_22670): autoinducer 2 ABC transporter ATP-binding protein LsrA [K10558]
* lsrC (FEM44_22675): autoinducer 2 ABC transporter permease LsrC [K10556]
* lsrD (FEM44_22680): autoinducer 2 ABC transporter permease LsrD [K10557]
* lsrB (FEM44_22685): autoinducer 2 ABC transporter substrate-binding protein LsrB [K10555]
* lsrF (FEM44_22690): 3-hydroxy-5-phosphonooxypentane-2,4-dione thiolase [K08321; EC 2.3.1.245]
* lsrG (FEM44_22695): (4S)-4-hydroxy-5-phosphonooxypentane-2,3-dione isomerase [K11530; EC 5.3.1.32]
* aroH (FEM44_23460): 3-deoxy-7-phosphoheptulonate synthase AroH [K01626; EC 2.5.1.54]
* fadD (FEM44_23915): long-chain-fatty-acid--CoA ligase FadD [K01897; EC 6.2.1.3]
* flhC (FEM44_24360): flagellar transcriptional regulator FlhC [K02402]
* flhD (FEM44_24365): flagellar transcriptional regulator FlhD [K02403]
* sdiA (FEM44_24500): transcriptional regulator SdiA [K07782]
* rcsA (FEM44_24720): transcriptional regulator RcsA [K07781]

Compounds on the reference map, across all species:
Oxygen; Orthophosphate; Sulfate; Succinate semialdehyde; 4-Aminobutanoate; L-Noradrenaline; L-Adrenaline; L-Fucose; N-Butyryl-L-homoserine lactone; N-(3-Oxooctanoyl)homoserine lactone; N-Heptanoylhomoserine lactone; N-(3-Hydroxy-7-cis-tetradecenoyl)homoserine lactone; 2-Heptyl-3-hydroxy-quinolone; AI-2; 3',5'-Cyclic diGMP; CAI-1; N-Acyl-L-homoserine lactone; cis-11-Methyl-2-dodecenoic acid; 2-Heptyl-4(1H)-quinolone; N-(4-Coumaroyl)-L-homoserine lactone; (4S)-4-Hydroxy-5-phosphooxypentane-2,3-dione; N-(3-Hydroxybutanoyl)-L-homoserine lactone; N-Hexanoyl-L-homoserine lactone; N-(3-Oxohexanoyl)-L-homoserine lactone; N-Octanoyl-L-homoserine lactone; N-3-Hydroxyoctanoyl-L-homoserine lactone; N-3-Oxo-dodecanoyl-L-homoserine lactone; cis-2-Dodecenoic acid; AIP-1; CSP; CSP; Blp; SHP2; SHP3; cCF10; iCF10; cAD1; iAD1; ComX pheromone; PhrA pentapeptide; PhrC pentapeptide; PhrE pentapeptide; PhrF pentapeptide; PhrG pentapeptide; PhrH pentapeptide; PhrK pentapeptide; NprX peptide; PapR peptide; AIP-2; AIP-3; AIP-4; AgrD peptide; AgrD1 peptide; GBAP; R-THMF

Related pathways:
* Flagellar assembly
